Organism: Mucilaginibacter gracilis. Proteins placed by automatic annotation (unreviewed entries).

Sub-pathway: CDP-diacylglycerol from sn-glycerol 3-phosphate
Step 3 of 3: phosphatidate cytidylyltransferase (EC 2.7.7.41). Genes: BDD43_1089 (A0A495IX43)
  a 1,2-diacyl-sn-glycero-3-phosphate + CTP + H(+) = a CDP-1,2-diacyl-sn-glycerol + diphosphate [RHEA:16229]

Pathway: CDP-diacylglycerol biosynthesis (phospholipid metabolism) in Mucilaginibacter gracilis.
